One subsystem of AGORA2 Desulfitobacterium hafniense DP7, a genome-scale metabolic model of Desulfitobacterium hafniense DP7, version 2.01: 22 reactions and 21 genes.

reaction | equation | compartment | EC | gene rule | PMID
4-amino-4-deoxychorismate synthase | chorismate + L-glutamine => 4-amino-4-deoxychorismate + L-glutamate | cytosol | 2.6.1.85 | HMPREF0322_RS22895 or HMPREF0322_RS22510 or HMPREF0322_RS22895 | -
4-aminobenzoate synthase | 4-amino-4-deoxychorismate => 4-Aminobenzoate + proton + Pyruvate | cytosol | 4.1.3.38 | HMPREF0322_RS22890 | -
dihydropteroate synthase | 2-Amino-4-hydroxy-6-hydroxymethyl-7,8-dihydropteridine + 4-Aminobenzoate => Dihydropteroate + Water | cytosol | 2.5.1.15 | HMPREF0322_RS04850 | -
dihydrofolate synthase | ATP + Dihydropteroate + L-glutamate => ADP + 7,8-Dihydrofolate + proton + hydrogenphosphate | cytosol | 6.3.2.12 | HMPREF0322_RS22315 and HMPREF0322_RS22315 | -
Dihydrofolate Reductase | 7,8-Dihydrofolate + proton + Nicotinamide adenine dinucleotide phosphate - reduced <=> Nicotinamide adenine dinucleotide phosphate + 5,6,7,8-Tetrahydrofolate | cytosol | 1.5.1.3 | - | -
TetrahydrofolateL-glutamate gamma-ligase (ADP-forming) | ATP + L-glutamate + 5,6,7,8-Tetrahydrofolate => ADP + proton + hydrogenphosphate + Tetrahydrofolyl-[Glu](2) | cytosol | 6.3.2.17 | HMPREF0322_RS22315 and HMPREF0322_RS22315 | -
Formate-Tetrahydrofolate Ligase | ATP + Formate + 5,6,7,8-Tetrahydrofolate => 10-Formyltetrahydrofolate + ADP + hydrogenphosphate | cytosol | 6.3.2.17 | HMPREF0322_RS05140 or HMPREF0322_RS04840 | -
Folylpolyglutamate Synthetase (10Fthf) | 10-Formyltetrahydrofolate + ATP + 4 L-glutamate => 10-formyltetrahydrofolate-[Glu](5) + ADP + 3 Water + proton + hydrogenphosphate | cytosol | 6.3.2.17 | HMPREF0322_RS22315 and HMPREF0322_RS22315 | -
Methenyltetrahydrofolate Cyclohydrolase | Water + 5,10-Methenyltetrahydrofolate <=> 10-Formyltetrahydrofolate + proton | cytosol | 3.5.4.9 | (HMPREF0322_RS04840 or HMPREF0322_RS05140) or ((HMPREF0322_RS07670 or HMPREF0322_RS05130) and (HMPREF0322_RS05130 or HMPREF0322_RS07670)) | -
dihydropteroate synthase | 2-Amino-4-hydroxy-6-hydroxymethyl-7,8-dihydropteridine diphosphate + 4-Aminobenzoate => Dihydropteroate + Diphosphate | cytosol | 2.5.1.15 | HMPREF0322_RS04850 | -
alkaline phosphatase (Dihydroneopterin) | 7,8-dihydroneopterin 3-triphosphate(4-) + 3 Water => Dihydroneopterin + 2 proton + 3 hydrogenphosphate | cytosol | 3.1.3.1 | HMPREF0322_RS00410 or HMPREF0322_RS04845 | -
dihydroneopterin aldolase | Dihydroneopterin => 2-Amino-4-hydroxy-6-hydroxymethyl-7,8-dihydropteridine + glycolaldehyde | cytosol | 4.1.2.25 | HMPREF0322_RS04855 | -
2-amino-4-hydroxy-6-hydroxymethyldihydropteridine diphosphokinase | 2-Amino-4-hydroxy-6-hydroxymethyl-7,8-dihydropteridine + ATP => 2-Amino-4-hydroxy-6-hydroxymethyl-7,8-dihydropteridine diphosphate + AMP + proton | cytosol | 2.7.6.3 | HMPREF0322_RS04860 | -
Meso-diaminopimelate D-dehydrogenase | meso-2,6-Diaminoheptanedioate + Water + Nicotinamide adenine dinucleotide phosphate <=> proton + L-2-Amino-6-oxopimelate + Nicotinamide adenine dinucleotide phosphate - reduced + Ammonium | cytosol | 1.4.1.16 | HMPREF0322_RS01045 | -
Formiminotetrahydrofolate Cyclodeaminase (Ec 4.3.1.4) | 5-Formiminotetrahydrofolate + 2 proton <=> 5,10-Methenyltetrahydrofolate + Ammonium | cytosol | 3.2.1.18 | HMPREF0322_RS06300 or HMPREF0322_RS05135 or HMPREF0322_RS07675 | -
Methylenetetrahydrofolate Dehydrogenase (NADP) | 5,10-Methylenetetrahydrofolate + Nicotinamide adenine dinucleotide phosphate <=> 5,10-Methenyltetrahydrofolate + Nicotinamide adenine dinucleotide phosphate - reduced | cytosol | 1.5.1.5 | (HMPREF0322_RS07670 or HMPREF0322_RS05130) and (HMPREF0322_RS05130 or HMPREF0322_RS07670) | -
5-Formethyltetrahydrofolate Cyclo-Ligase | 5-formyltetrahydrofolate(2-) + ATP => ADP + 5,10-Methenyltetrahydrofolate + hydrogenphosphate | cytosol | 6.3.3.2 | HMPREF0322_RS23805 | -
methylenetetrahydrofolate reductase NADPH2 | 5-Methyltetrahydrofolate + Nicotinamide adenine dinucleotide phosphate <=> 2 proton + 5,10-Methylenetetrahydrofolate + Nicotinamide adenine dinucleotide phosphate - reduced | cytosol | 1.5.1.20 | HMPREF0322_RS17770 | -
GTP 7, 8-8, 9-Dihydrolase | GTP + Water => Formamidopyrimidine nucleoside triphosphate | cytosol | 3.5.4.16 | HMPREF0322_RS05150 or HMPREF0322_RS10555 | -
Formamidopyrimidine Nucleoside Triphosphate 7, 8-8, 9-Dihydrolase | Formamidopyrimidine nucleoside triphosphate + Water => 2,5-Diaminopyrimidine nucleoside triphosphate + Formate + proton | cytosol | 3.5.4.16 | HMPREF0322_RS05150 or HMPREF0322_RS10555 | -
GTP 7, 8-8, 9-Dihydrolase | 2,5-Diaminopyrimidine nucleoside triphosphate => 2,5-Diamino-6-(5-triphosphoryl-3,4-trihydroxy-2-oxopentyl)- amino-4-oxopyrimidine | cytosol | 3.5.4.16 | HMPREF0322_RS10555 or HMPREF0322_RS05150 | -
2-Amino-4-Hydroxy-6- (Erythro-1, 2, 3-Trihydroxypropyl) Dihydropteridine Triphosphate 7, 8-8, 9-Dihydrolase | 7,8-dihydroneopterin 3-triphosphate(4-) + Water => 2,5-Diamino-6-(5-triphosphoryl-3,4-trihydroxy-2-oxopentyl)- amino-4-oxopyrimidine | cytosol | 3.5.4.16 | HMPREF0322_RS10555 or HMPREF0322_RS05150 | -

Genes: HMPREF0322_RS22890, HMPREF0322_RS22895, HMPREF0322_RS22510, HMPREF0322_RS00410, HMPREF0322_RS04845, HMPREF0322_RS01045, HMPREF0322_RS22315, HMPREF0322_RS04855, HMPREF0322_RS04850, HMPREF0322_RS06300, HMPREF0322_RS05135, HMPREF0322_RS07675, HMPREF0322_RS23805, HMPREF0322_RS05140, HMPREF0322_RS04840, HMPREF0322_RS04860, HMPREF0322_RS17770, HMPREF0322_RS07670, HMPREF0322_RS05130, HMPREF0322_RS05150, HMPREF0322_RS10555

Subsystem: Folate metabolism